Organism: Vanilla planifolia. Proteins placed by automatic annotation (unreviewed entries).

Sub-pathway: N(2)-acetyl-L-ornithine from L-glutamate
Step 1 of 4: amino-acid N-acetyltransferase (EC 2.3.1.1). Genes: HPP92_018181 (A0A835UP58)
  L-glutamate + acetyl-CoA = N-acetyl-L-glutamate + CoA + H(+) [RHEA:24292]
Step 1 of 4: amino-acid N-acetyltransferase (EC 2.3.1.1); glutamate N-acetyltransferase (EC 2.3.1.35). Genes: HPP92_001489 (A0A835RU33)
  L-glutamate + acetyl-CoA = N-acetyl-L-glutamate + CoA + H(+) [RHEA:24292]
  N(2)-acetyl-L-ornithine + L-glutamate = N-acetyl-L-glutamate + L-ornithine [RHEA:15349]
Step 3 of 4: N-acetyl-gamma-glutamyl-phosphate reductase (EC 1.2.1.38). Genes: HPP92_018726 (A0A835QAE6)
  N-acetyl-L-glutamate 5-semialdehyde + phosphate + NADP(+) = N-acetyl-L-glutamyl 5-phosphate + NADPH + H(+) [RHEA:21588]

Not placed at a step:
Member: alanine--glyoxylate transaminase (EC 2.6.1.44). Genes: HPP92_015163 (A0A835UVJ4)
  glyoxylate + L-alanine = glycine + pyruvate [RHEA:24248]
Other members. Genes: HPP92_001246 (A0A835VGV9), HPP92_001262 (A0A835VHE1)

Pathway: L-arginine biosynthesis (amino-acid biosynthesis) in Vanilla planifolia.
